Organism: Yoonia ponticola. Proteins placed by automatic annotation (unreviewed entries).

Member: cytochrome-c oxidase (EC 7.1.1.9). Genes: FHS72_001557 (A0A7W9BJY4), FHS72_002973 (A0A7W9BMN8), FHS72_002185 (A0A7W9EYC9)
  4 Fe(II)-[cytochrome c] + O2 + 8 H(+)(in) = 4 Fe(III)-[cytochrome c] + 2 H2O + 4 H(+)(out) [RHEA:11436]
Other members. Genes: FHS72_002188 (A0A7W9BL67)

Pathway: oxidative phosphorylation (energy metabolism) in Yoonia ponticola.
